Organism: Amylibacter IMCC11727, genome GCF_029854195.1 (Alphaproteobacteria); 11 of 11 orthologous groups of one pathway present.

- IlvA, Threonine deaminase (COG1171; EC 4.3.1.19): QBD29_RS00485 (WP_280099384.1, 306 aa), QBD29_RS06365 (WP_280100473.1, 356 aa), QBD29_RS15045 (WP_280098902.1, 413 aa), QBD29_RS15830 (WP_280099049.1, 327 aa)
  L-threonine = 2-oxobutanoate + NH4(+)
- IlvB, Acetolactate synthase large subunit (COG0028; EC 2.2.1.6): QBD29_RS02425 (WP_280099744.1, 592 aa), QBD29_RS07425 (WP_280100665.1, 538 aa), QBD29_RS09545 (WP_280097860.1, 584 aa), QBD29_RS09665 (WP_280097884.1, 543 aa), QBD29_RS12190 (WP_280098366.1, 184 aa), QBD29_RS12200 (WP_280098368.1, 526 aa), QBD29_RS13660 (WP_280098648.1, 562 aa), QBD29_RS14675 (WP_280098831.1, 320 aa), QBD29_RS14680 (WP_280098832.1, 224 aa)
  2 pyruvate + H(+) = (2S)-2-acetolactate + CO2
- IlvH, Acetolactate synthase small subunit (COG0440; EC 2.2.1.6): QBD29_RS09540 (WP_280097859.1, 183 aa)
  2 pyruvate + H(+) = (2S)-2-acetolactate + CO2
- IlvC, Ketol-acid reductoisomerase (COG0059; EC 1.1.1.86): QBD29_RS11935 (WP_280098316.1, 340 aa)
  (1) (2R)-2,3-dihydroxy-3-methylbutanoate + NADP(+) = (2S)-2-acetolactate + NADPH + H(+). (2) (2R,3R)-2,3-dihydroxy-3-methylpentanoate + NADP(+) = (S)-2-ethyl-2-hydroxy-3-oxobutanoate + NADPH + H(+)
- IlvD, Dihydroxyacid dehydratase (COG0129; EC 4.2.1.9): QBD29_RS05760 (WP_280100360.1, 600 aa), QBD29_RS10350 (WP_280098018.1, 599 aa), QBD29_RS14400 (WP_280098778.1, 612 aa)
  (2R)-2,3-dihydroxy-3-methylbutanoate = 3-methyl-2-oxobutanoate + H2O
- LeuA, Isopropylmalate synthase (COG0119; EC 2.3.3.13): QBD29_RS08030 (WP_280100780.1, 523 aa), QBD29_RS08155 (WP_280100805.1, 283 aa), QBD29_RS12320 (WP_280098392.1, 542 aa)
  3-methyl-2-oxobutanoate + acetyl-CoA + H2O = (2S)-2-isopropylmalate + CoA + H(+)
- LeuC, 3-isopropylmalate dehydratase large subunit (COG0065; EC 4.2.1.33): QBD29_RS01930 (WP_280099652.1, 469 aa)
  (2R,3S)-3-isopropylmalate = (2S)-2-isopropylmalate
- LeuD, 3-isopropylmalate dehydratase small subunit (COG0066; EC 4.2.1.33): QBD29_RS01925 (WP_280099651.1, 201 aa)
  (2R,3S)-3-isopropylmalate = (2S)-2-isopropylmalate
- IlvE, Branched-chain amino acid aminotransferase (COG0115; EC 2.6.1.42): QBD29_RS00625 (WP_280099408.1, 289 aa), QBD29_RS04840 (WP_280100187.1, 291 aa), QBD29_RS05900 (WP_280100383.1, 211 aa), QBD29_RS09390 (WP_280097831.1, 301 aa), QBD29_RS11000 (WP_280098141.1, 309 aa), QBD29_RS16445 (WP_280099165.1, 282 aa)
  L-leucine + 2-oxoglutarate = 4-methyl-2-oxopentanoate + L-glutamate
- AspB, Alanine aminotransferase (COG0436; EC 2.6.1.2): QBD29_RS01980 (WP_280099662.1, 394 aa), QBD29_RS10095 (WP_280097968.1, 398 aa), QBD29_RS10685 (WP_280098082.1, 385 aa), QBD29_RS11525 (WP_280098239.1, 374 aa), QBD29_RS11720 (WP_280098275.1, 401 aa), QBD29_RS12330 (WP_280098394.1, 390 aa)
  L-alanine + 2-oxoglutarate = pyruvate + L-glutamate
- TyrB, Aromatic amino acid transferase (COG1448; EC 2.6.1.57): QBD29_RS02740 (WP_280099800.1, 394 aa)
  an aromatic L-alpha-amino acid + 2-oxoglutarate = an aromatic oxo-acid + L-glutamate

Pathway or system: Isoleucine, leucine, valine biosynthesis.
